L-tryptophan biosynthesis in Bacteroides graminisolvens DSM 19988 = JCM 15093

Class: Amino-acid biosynthesis. Proteins placed by automatic annotation (unreviewed entries).

Sub-pathway: L-tryptophan from chorismate
Step 2 of 5: anthranilate phosphoribosyltransferase (EC 2.4.2.18). Genes: trpD (JCM15093_581, A0A069CZJ5)
  N-(5-phospho-beta-D-ribosyl)anthranilate + diphosphate = 5-phospho-alpha-D-ribose 1-diphosphate + anthranilate [RHEA:11768]
Step 3 of 5: phosphoribosylanthranilate isomerase (EC 5.3.1.24). Genes: trpF (JCM15093_583, A0A069CY19)
  N-(5-phospho-beta-D-ribosyl)anthranilate = 1-(2-carboxyphenylamino)-1-deoxy-D-ribulose 5-phosphate [RHEA:21540]
Step 4 of 5: indole-3-glycerol-phosphate synthase (EC 4.1.1.48). Genes: trpC (JCM15093_582, A0A069CZ66)
  1-(2-carboxyphenylamino)-1-deoxy-D-ribulose 5-phosphate + H(+) = (1S,2R)-1-C-(indol-3-yl)glycerol 3-phosphate + CO2 + H2O [RHEA:23476]
Step 5 of 5: tryptophan synthase (EC 4.2.1.20). Genes: trpB (JCM15093_578, A0A069CY13), JCM15093_1679 (A0A069D2K1), trpA (JCM15093_584, A0A069D5M6)
  (1S,2R)-1-C-(indol-3-yl)glycerol 3-phosphate + L-serine = D-glyceraldehyde 3-phosphate + L-tryptophan + H2O [RHEA:10532]
